Organism: Vanilla planifolia
Source: MapMan bin assignment (PLAZA 5.0)

Aureusidin synthase (6):
HPP92_009352, HPP92_016516, HPP92_016517, HPP92_016527, HPP92_027635, HPP92_027636

MapMan bin: Secondary metabolism > phenolics > flavonoid biosynthesis > aurones
Identifier: 9.2.2.8
Parent bin: Secondary metabolism > phenolics > flavonoid biosynthesis
Child terms with annotated genes: Secondary metabolism > phenolics > flavonoid biosynthesis > aurones > aureusidin synthase (6)
